# T Cell Immunodeficiency Primary

Organism: Mus musculus
Source: Rat Genome Database disease ontology annotations
Evidence codes: ISO sequence orthology

Genes annotated directly (1):
- Zap70 (zeta-chain (TCR) associated protein kinase): ISO from CTD PMID:8124727

Identifier: DOID:9003794
Synonyms: Primary T-Cell Immunodeficiency Disorders
Parent terms: is a primary immunodeficiency disease
